A KEGG organism pathway
Organism: Marinitoga piezophila (Prokaryotes > Bacteria > Thermotogota > Marinitoga)
Projected from a reference pathway through KEGG orthologs, so not all of it need apply to this organism.

## Interactions and regulation (reference wiring, genes placed by orthology)
- Marpi_1914 [bla2] inhibits beta-Lactam antibiotics.
- beta-Lactam antibiotics inhibits Marpi_1630 [mrcA], Marpi_1402 [mrdA] and Marpi_2007 [ftsI].

## Genes
- Marpi_1021: beta-glucosidase-like glycosyl hydrolase [K01207; EC 3.2.1.52]
- Marpi_1630: membrane carboxypeptidase (penicillin-binding protein) [K05366; EC 2.4.99.28, 3.4.16.4]
- Marpi_1402: cell division protein FtsI/penicillin-binding protein 2 [K05515; EC 3.4.16.4]
- Marpi_2007: cell division protein FtsI/penicillin-binding protein 2 [K03587; EC 3.4.16.4]
- Marpi_1914: Zn-dependent hydrolase, glyoxylase [K17837; EC 3.5.2.6]

The pathway described above: beta-Lactam resistance - Marinitoga piezophila
KEGG pathway mpz01501
Class: Human Diseases > Drug resistance: antimicrobial

The beta-lactam antibiotics are the most widely used group of antibiotics, which exert their effect by interfering with the structural crosslinking of peptidoglycans in bacterial cell walls. Over the past decades, a rapid increase in the number of beta-lactam-resistant clinical isolates is observed. Bacterial resistance to beta-lactam antibiotics can be achieved by any of the following strategies: producing inactivating enzymes called beta-lactamases, altering the beta-lactam targets of penicillin-binding proteins (PBPs), reducing transport of beta-lactams into the periplasmic space via changes in porins, and using the mechanisms for exclusion of beta-lactams by way of efflux pumps. Resistance may result from intrinsic properties of organisms, through gene mutations, and through plasmid- and transposon-specified genes.
